AGORA2 Bacteroides coprosuis DSM 18011: Ubiquinone and other terpenoid-quinone biosynthesis
Organism: Bacteroides coprosuis DSM 18011
18 reactions and 5 genes.

- chorismate → 4-hydroxybenzoate + Pyruvate in the cytosol. Chorismate pyruvate lyase (EC 4.1.3.40), no gene assigned.
- 4-hydroxybenzoate + all-trans-Octaprenyl diphosphate → 3-Octaprenyl-4-hydroxybenzoate + Diphosphate in the cytosol. Hydroxybenzoate octaprenyltransferase (EC 2.5.1.39), no gene assigned.
- 3-Octaprenyl-4-hydroxybenzoate + proton → 2-Octaprenylphenol + Carbon dioxide in the cytosol. Octaprenyl-hydroxybenzoate decarboxylase (EC 4.1.1.-), no gene assigned.
- 2-Octaprenylphenol + 2 ATP + 3 Water + Nicotinamide adenine dinucleotide → 2-Octaprenyl-6-hydroxyphenol + 2 ADP + 3 proton + Nicotinamide adenine dinucleotide - reduced + 2 hydrogenphosphate in the cytosol. 2-Octaprenylphenol hydroxylase (anaerobic), no gene assigned.
- 2-Octaprenyl-6-hydroxyphenol + S-Adenosyl-L-methionine → 2-Octaprenyl-6-methoxyphenol + S-Adenosyl-L-homocysteine + proton in the cytosol. 2-octaprenyl-6-hydroxyphenol methylase (EC 2.1.1.222, 2.1.1.64), no gene assigned.
- 2-Octaprenyl-6-methoxyphenol + 2 ATP + 3 Water + Nicotinamide adenine dinucleotide → 2-Octaprenyl-6-methoxy-1,4-benzoquinol + 2 ADP + 3 proton + Nicotinamide adenine dinucleotide - reduced + 2 hydrogenphosphate in the cytosol. 2-octaprenyl-6-methoxyphenol hydroxylase (anaerobic) (EC 1.14.13.-), no gene assigned.
- 2-Octaprenyl-6-methoxy-1,4-benzoquinol + S-Adenosyl-L-methionine → 2-Octaprenyl-3-methyl-6-methoxy- 1,4-benzoquinol + S-Adenosyl-L-homocysteine + proton in the cytosol. 2-Octaprenyl-6-methoxy-benzoquinol methylase (EC 2.1.1.201), no gene assigned.
- 2-Octaprenyl-3-methyl-6-methoxy- 1,4-benzoquinol + 2 ATP + 3 Water + Nicotinamide adenine dinucleotide → 2-Octaprenyl-3-methyl-5-hydroxy-6-methoxy-1,4-benzoquinol + 2 ADP + 3 proton + Nicotinamide adenine dinucleotide - reduced + 2 hydrogenphosphate in the cytosol. 2-Octaprenyl-3-methyl-6-methoxy-1,4-benzoquinol hydroxylase (anaerobic) (EC 1.14.13.-), no gene assigned.
- 2-Octaprenyl-3-methyl-5-hydroxy-6-methoxy-1,4-benzoquinol + S-Adenosyl-L-methionine → S-Adenosyl-L-homocysteine + proton + Ubiquinol-8 in the cytosol. 3-Dimethylubiquinonol 3-methyltransferase (EC 2.1.1.64), no gene assigned.
- chorismate ⇌ Isochorismate in the cytosol. isochorismate synthase (EC 5.4.99.6), encoded by BCOP_RS07340 or BCOP_RS07340.
- 2-Oxoglutarate + proton + Isochorismate → 2-Succinyl-5-enolpyruvyl-6-hydroxy-3-cyclohexene-1-carboxylate + Carbon dioxide in the cytosol. 2-succinyl-5-enolpyruvyl-6-hydroxy-3-cyclohexene-1-carboxylic-acid synthase (EC 2.2.1.9), encoded by BCOP_RS07345.
- 2-Succinyl-5-enolpyruvyl-6-hydroxy-3-cyclohexene-1-carboxylate → 2-Succinyl-6-hydroxy-2,4-cyclohexadiene-1-carboxylate + Pyruvate in the cytosol. 2-succinyl-6-hydroxy-2,4-cyclohexadiene-1-carboxylate synthase (EC 4.2.99.20), no gene assigned.
- 2-Succinyl-6-hydroxy-2,4-cyclohexadiene-1-carboxylate → Water + o-Succinylbenzoate in the cytosol. O-succinylbenzoate-CoA synthase (EC 4.2.1.-), encoded by BCOP_RS07355.
- ATP + Coenzyme A + o-Succinylbenzoate → AMP + Diphosphate + O-Succinylbenzoyl-CoA in the cytosol. o-succinylbenzoate-CoA ligase (EC 6.2.1.26), encoded by BCOP_RS07360.
- proton + O-Succinylbenzoyl-CoA → 1,4-Dihydroxy-2-naphthoyl-CoA + Water in the cytosol. 1,4-dihydroxy-2-naphthoyl-CoA synthase, encoded by BCOP_RS07350.
- O-Succinylbenzoyl-CoA → Coenzyme A + 1,4-Dihydroxy-2-naphthoate in the cytosol. naphthoate synthase (EC 4.1.3.36), encoded by BCOP_RS07350.
- 1,4-Dihydroxy-2-naphthoate + proton + all-trans-Octaprenyl diphosphate → 2-Demethylmenaquinol 8 + Carbon dioxide + Diphosphate in the cytosol. 1,4-dihydroxy-2-naphthoate octaprenyltransferase (EC 2.5.1.74), no gene assigned.
- 2-Demethylmenaquinol 8 + S-Adenosyl-L-methionine → S-Adenosyl-L-homocysteine + proton + Menaquinol 8 in the cytosol. S-adenosylmethione:2-demthylmenaquinole methyltransferase (menaquinone 8) (EC 2.1.1.163), no gene assigned.

Genes: BCOP_RS07350, BCOP_RS07340, BCOP_RS07345, BCOP_RS07360, BCOP_RS07355